Organism: Caballeronia novacaledonica. Proteins placed by automatic annotation (unreviewed entries).

Sub-pathway: 1,4-dihydroxy-2-naphthoate from chorismate
Step 6 of 7: 1,4-dihydroxy-2-naphthoyl-CoA synthase (EC 4.1.3.36). Genes: menB (NOV72_00067, A0A2U3HY91)
  2-succinylbenzoyl-CoA + H(+) = 1,4-dihydroxy-2-naphthoyl-CoA + H2O [RHEA:26562]

Pathway: 1,4-dihydroxy-2-naphthoate biosynthesis (quinol/quinone metabolism) in Caballeronia novacaledonica.
